Galactose metabolism - Amycolatopsis cynarae
KEGG pathway acyn00052
Organism: Amycolatopsis cynarae (Prokaryotes > Bacteria > Actinomycetota > Amycolatopsis)
Derived from the reference map by orthology, which does not show that the pathway is active here.
Only part of this genome's gene assignments is listed here.
Class: Metabolism > Carbohydrate metabolism

[Galactose degradation, Leloir pathway, galactose => alpha-D-glucose-1P (module M00632, complete in this genome)]
1. D-Galactose <=> alpha-D-Galactose (R10619, EC 5.1.3.3). Catalysed by aldose 1-epimerase: ORV05_21580.
2. alpha-D-Galactose => alpha-D-Galactose 1-phosphate. ATP + alpha-D-Galactose <=> ADP + alpha-D-Galactose 1-phosphate (R01092, EC 2.7.1.6). Catalysed by galactokinase: galK (ORV05_06560).
3. alpha-D-Galactose 1-phosphate + UDP-glucose <=> UDP-alpha-D-galactose + D-Glucose 1-phosphate. UDP-glucose + alpha-D-Galactose 1-phosphate <=> D-Glucose 1-phosphate + UDP-alpha-D-galactose (R00955, EC 2.7.7.12). Catalysed by UDPglucose--hexose-1-phosphate uridylyltransferase: galT (ORV05_01295).
4. UDP-alpha-D-galactose <=> UDP-glucose. Reaction R00291.

[Further reactions]
- UDP-alpha-D-galactose <=> UDP-alpha-D-galactofuranose (R00505, EC 5.4.99.9). Catalysed by UDP-galactopyranose mutase: glf (ORV05_31795).
- D-Tagatose 6-phosphate <=> D-Tagatose 1,6-bisphosphate. D-Tagatose 6-phosphate + ATP <=> D-Tagatose 1,6-bisphosphate + ADP (R03236, EC 2.7.1.11). Catalysed by ATP-dependent phosphofructokinase / diphosphate-dependent phosphofructokinase: ORV05_06975.
- D-Galactose <=> D-Tagatose (R13545, EC 5.3.1.4). Catalysed by L-arabinose isomerase: ORV05_35985.

[Modules complete in this genome]
- Galactose degradation, Leloir pathway, galactose => alpha-D-glucose-1P (M00632)
- UDP-Gal biosynthesis, Gal => UDP-Gal (M00554)
- UDP-Galf biosynthesis, UDP-Glc => UDP-Galf (M01004)
